Organism: Sphaceloma murrayae. Proteins placed by automatic annotation (unreviewed entries).

Member: trimethyllysine dioxygenase (EC 1.14.11.8). Genes: CAC42_2602 (A0A2K1QWJ3)
  N(6),N(6),N(6)-trimethyl-L-lysine + 2-oxoglutarate + O2 = (3S)-3-hydroxy-N(6),N(6),N(6)-trimethyl-L-lysine + succinate + CO2 [RHEA:14181]

Pathway: carnitine biosynthesis (amine and polyamine biosynthesis) in Sphaceloma murrayae.
